# Arsenicicoccus cauae WGS1510

Carbohydrate-active enzymes of this genome, by CAZy family (locus or protein name [GenBank protein]).
Taxonomy ID: 2663847
Lineage: cellular organisms; Bacteria; Bacillati; Actinomycetota; Actinomycetes; Micrococcales; Intrasporangiaceae; Arsenicicoccus
Glycoside Hydrolases (GH) in 34 proteins; GlycosylTransferases (GT) in 52 proteins; Carbohydrate Esterases (CE) in 3 proteins; Carbohydrate-Binding Modules (CBM) in 9 proteins

GH2
  ACF3NS_07645 [XID26295.1]
  ACF3NS_00960 [XID26343.1]
  ACF3NS_03475 [XID25506.1]
GH3
  ACF3NS_07925 [XID23426.1]
GH4
  ACF3NS_03090 [XID25436.1]
GH13
  ACF3NS_04040 (fragment) [XID25616.1]
  ACF3NS_02065 [XID25243.1]
  ACF3NS_06800 (TreY) [XID26135.1]
  ACF3NS_09160 (TreS) [XID23659.1]
  ACF3NS_11600 [XID24122.1]
  ACF3NS_14720 [XID24707.1]
  ACF3NS_09165 [XID23660.1]
GH13+CBM48+GH13
  ACF3NS_00660 (PulA) [XID24978.1]
GH26
  ACF3NS_09720 [XID23767.1]
GH31
  ACF3NS_05880 [XID25960.1]
GH32
  ACF3NS_14020 [XID24574.1]
GH36
  ACF3NS_01805 [XID25194.1]
GH39
  ACF3NS_05290 [XID25849.1]
GH42
  ACF3NS_08325 [XID23502.1]
GH55
  ACF3NS_02745 [XID25377.1]
GH65
  ACF3NS_06045 [XID25993.1]
  ACF3NS_09310 [XID23688.1]
GH77
  ACF3NS_14705 (MalQ) [XID24704.1]
GH176
  ACF3NS_11395 [XID24082.1]
GH184
  ACF3NS_00270 [XID24904.1]
GHnc
  ACF3NS_07070 [XID26189.1]
  ACF3NS_07075 [XID26190.1]
  ACF3NS_01220 (fragment) [XID25081.1]
GT1
  ACF3NS_05550 [XID25897.1]
  ACF3NS_04175 (fragment) [XID25642.1]
GT2
  ACF3NS_08785 [XID23591.1]
  ACF3NS_04515 [XID25708.1]
  ACF3NS_12110 [XID24221.1]
  ACF3NS_14230 [XID24613.1]
  ACF3NS_08805 [XID23595.1]
  ACF3NS_05265 [XID25844.1]
  ACF3NS_08760 (fragment) [XID23586.1]
  ACF3NS_03755 [XID25560.1]
  ACF3NS_06730 [XID26122.1]
  ACF3NS_06770 [XID26130.1]
  ACF3NS_06685 (IdI) [XID26114.1]
  ACF3NS_09015 [XID23633.1]
  ACF3NS_08675 [XID23570.1]
  ACF3NS_08765 [XID23587.1]
  ACF3NS_08980 [XID23626.1]
  ACF3NS_08780 [XID23590.1]
  ACF3NS_09730 [XID23769.1]
  ACF3NS_08985 [XID23627.1]
GT4
  ACF3NS_08975 [XID23625.1]
  ACF3NS_12680 [XID24326.1]
  ACF3NS_08365 [XID23510.1]
  ACF3NS_06930 (MshA) [XID26161.1]
  ACF3NS_08095 [XID23457.1]
  ACF3NS_08170 (fragment) [XID23472.1]
  ACF3NS_13430 [XID24464.1]
  ACF3NS_05270 (fragment) [XID25845.1]
  ACF3NS_03660 [XID25542.1]
  ACF3NS_06755 [XID26127.1]
  ACF3NS_08160 [XID23470.1]
  ACF3NS_01990 [XID25229.1]
  ACF3NS_06620 [XID26102.1]
  ACF3NS_10005 [XID23821.1]
  ACF3NS_05295 (fragment) [XID25850.1]
  ACF3NS_11690 (GlgA) [XID24140.1]
GT4+GT4
  ACF3NS_08145 [XID23467.1]
GT20
  ACF3NS_07055 [XID26186.1]
GT26
  ACF3NS_05200 [XID25833.1]
GT28
  ACF3NS_13780 (MurG) [XID24529.1]
GT35
  ACF3NS_09170 [XID23661.1]
GT39
  ACF3NS_07490 [XID26266.1]
GT51
  ACF3NS_03160 [XID25450.1]
  ACF3NS_12780 [XID24343.1]
  ACF3NS_05650 [XID25915.1]
GT119
  ACF3NS_13785 [XID24530.1]
  ACF3NS_03445 [XID25501.1]
GTnc
  ACF3NS_06485 [XID26078.1]
  ACF3NS_08140 [XID23466.1]
  ACF3NS_15420 (fragment) [XID24836.1]
  ACF3NS_09075 (fragment) [XID23644.1]
  ACF3NS_09050 [XID23639.1]
CE4
  ACF3NS_09090 [XID23646.1]
CE9
  ACF3NS_05935 (NagA) [XID25971.1]
CE14
  ACF3NS_07780 (McA) [XID26375.1]
CBM34+GH13
  ACF3NS_07040 [XID26183.1]
CBM48+GH13
  ACF3NS_09180 (GlgX) [XID23663.1]
  ACF3NS_06805 (TreZ) [XID26136.1]
  ACF3NS_09155 (GlgB) [XID23658.1]
  ACF3NS_12810 (GlgX) [XID24346.1]
CBM50
  ACF3NS_15335 [XID24820.1]
CBM50+GH23
  ACF3NS_11140 [XID24035.1]
CBM57
  ACF3NS_09935 (fragment) [XID23809.1]